A KEGG organism pathway
Organism: Dermatophilus congolensis (Prokaryotes > Bacteria > Actinomycetota > Dermatophilus)
Genes are placed on KEGG's reference pathway by orthology. The organism may not use every step.

Genes
* fadD_1 (SAMEA4475696_0466): Long-chain-fatty-acid--CoA ligase [K01897; EC 6.2.1.3]
* fadD_2 (SAMEA4475696_1519): Long-chain-fatty-acid--CoA ligase [K01897; EC 6.2.1.3]
* SAMEA4475696_1906: Long-chain-fatty-acid--CoA ligase FadD15 [K01897; EC 6.2.1.3]
* nudC (SAMEA4475696_1970): NADH pyrophosphatase [K03426; EC 3.6.1.22]
* lgrD_1 (SAMEA4475696_1182): Linear gramicidin synthase subunit [K13356; EC 1.2.1.84]
* icd (SAMEA4475696_0762): Isocitrate dehydrogenase [NADP] [K00031; EC 1.1.1.42]
* katE (SAMEA4475696_0208): Catalase HPII [K03781; EC 1.11.1.6]
* sodA (SAMEA4475696_0087): Superoxide dismutase [Mn] [K04564; EC 1.15.1.1]

The pathway described above: Peroxisome - Dermatophilus congolensis
KEGG pathway dco04146
Class: Cellular Processes > Transport and catabolism

Peroxisomes are essential organelles that play a key role in redox signalling and lipid homeostasis. They contribute to many crucial metabolic processes such as fatty acid oxidation, biosynthesis of ether lipids and free radical detoxification. The biogenesis of peroxisomes starts with the early peroxins PEX3, PEX16 and PEX19 and proceeds via several steps. The import of membrane proteins into peroxisomes needs PEX19 for recognition, targeting and insertion via docking at PEX3. Matrix proteins in the cytosol are recognized by peroxisomal targeting signals (PTS) and transported to the docking complex at the peroxisomal membrane. Peroxisomes' deficiencies lead to severe and often fatal inherited peroxisomal disorders (PD). PDs are usually classified in two groups. The first group is disorders of peroxisome biogenesis which include Zellweger syndrome, and the second group is single peroxisomal enzyme deficiencies.
